Organism: Dysgonomonas gadei ATCC BAA-286. Proteins placed by automatic annotation (unreviewed entries).

Sub-pathway: GMP from XMP (L-Gln route)
Step 1 of 1: GMP synthase (glutamine-hydrolyzing) (EC 6.3.5.2). Genes: guaA (HMPREF9455_03286, F5J1R9)
  XMP + L-glutamine + ATP + H2O = GMP + L-glutamate + AMP + diphosphate + 2 H(+) [RHEA:11680]

Pathway: GMP biosynthesis (purine metabolism) in Dysgonomonas gadei ATCC BAA-286.
